Glyoxylate cycle in Mycolicibacterium sarraceniae

Class: Carbohydrate metabolism. Proteins placed by automatic annotation (unreviewed entries).

Sub-pathway: (S)-malate from isocitrate
Step 2 of 2: malate synthase (EC 2.3.3.9). Genes: glcB (MSAR_39000, A0A7I7SUS4)
  glyoxylate + acetyl-CoA + H2O = (S)-malate + CoA + H(+) [RHEA:18181]
